Organism: Micromonas commoda
Source: MapMan bin assignment (PLAZA 5.0)

Genes assigned to this bin (1):
- MCO12G170

MapMan bin: Nucleotide metabolism > purines > ribonucleotide (RN) anabolism > adenylosuccinate lyase
Identifier: 6.1.1.8
Parent bin: Nucleotide metabolism > purines > ribonucleotide (RN) anabolism
